Organism: Streptomyces lydicus. Proteins placed by automatic annotation (unreviewed entries).

Member: 5-amino-6-(D-ribitylamino)uracil--L-tyrosine 4-hydroxyphenyl transferase (EC 2.5.1.147); 7,8-didemethyl-8-hydroxy-5-deazariboflavin synthase (EC 4.3.1.32). Genes: fbiC (SL103_02830, A0A1D7VF07)
  5-amino-6-(D-ribitylamino)uracil + L-tyrosine + S-adenosyl-L-methionine = 5-amino-5-(4-hydroxybenzyl)-6-(D-ribitylimino)-5,6-dihydrouracil + 2-iminoacetate + 5'-deoxyadenosine + L-methionine + H(+) [RHEA:55200]
  5-amino-5-(4-hydroxybenzyl)-6-(D-ribitylimino)-5,6-dihydrouracil + S-adenosyl-L-methionine = 7,8-didemethyl-8-hydroxy-5-deazariboflavin + 5'-deoxyadenosine + L-methionine + NH4(+) + H(+) [RHEA:55204]

Pathway: coenzyme F0 biosynthesis (cofactor biosynthesis) in Streptomyces lydicus.
